A KEGG organism pathway
Organism: Novosphingobium humi (Prokaryotes > Bacteria > Alphaproteobacteria > Novosphingobium)
Projected from a reference pathway through KEGG orthologs, so not all of it need apply to this organism.
Only part of this genome's gene assignments is listed here.

Reaction sequence 1 (genes listed for only part of it)
1) Sulfur-carrier protein => Adenylyl-[sulfur-carrier protein]. Reaction R07459.
2) Adenylyl-[sulfur-carrier protein] => Thiocarboxy-[sulfur-carrier protein]. Reaction R07461.
3) New starting compound: L-Tyrosine => Iminoglycine. Reaction R10246.
4) 1-Deoxy-D-xylulose 5-phosphate + Iminoglycine + Thiocarboxy-[sulfur-carrier protein] => 2-[(2R,5Z)-2-Carboxy-4-methylthiazol-5(2H)-ylidene]ethyl phosphate. 1-Deoxy-D-xylulose 5-phosphate + Iminoglycine + Thiocarboxy-[sulfur-carrier protein] <=> 2-[(2R,5Z)-2-Carboxy-4-methylthiazol-5(2H)-ylidene]ethyl phosphate + Sulfur-carrier protein + 2 H2O (R10247, EC 2.8.1.10). Catalysed by thiazole synthase: thiS (PQ457_15385).
5) 2-[(2R,5Z)-2-Carboxy-4-methylthiazol-5(2H)-ylidene]ethyl phosphate => 2-(2-Carboxy-4-methylthiazol-5-yl)ethyl phosphate. Reaction R09977.
6) New starting compound: Aminoimidazole ribotide => 4-Amino-2-methyl-5-(phosphooxymethyl)pyrimidine. Aminoimidazole ribotide + S-Adenosyl-L-methionine <=> 4-Amino-2-methyl-5-(phosphooxymethyl)pyrimidine + 5'-Deoxyadenosine + L-Methionine + Formate + CO (R03472, EC 4.1.99.17). Catalysed by phosphomethylpyrimidine synthase: thiC (PQ457_00650).
7) 4-Amino-2-methyl-5-(phosphooxymethyl)pyrimidine => 4-Amino-5-hydroxymethyl-2-methylpyrimidine diphosphate. ATP + 4-Amino-2-methyl-5-(phosphooxymethyl)pyrimidine <=> ADP + 4-Amino-5-hydroxymethyl-2-methylpyrimidine diphosphate (R04509, EC 2.7.4.7). Catalysed by hydroxymethylpyrimidine/phosphomethylpyrimidine kinase: thiD (PQ457_01720).
8) 4-Amino-5-hydroxymethyl-2-methylpyrimidine diphosphate + 2-(2-Carboxy-4-methylthiazol-5-yl)ethyl phosphate => Thiamin monophosphate. 4-Amino-5-hydroxymethyl-2-methylpyrimidine diphosphate + 2-(2-Carboxy-4-methylthiazol-5-yl)ethyl phosphate <=> Thiamin monophosphate + Diphosphate + CO2 (R10712, EC 2.5.1.3). Catalysed by thiamine-phosphate pyrophosphorylase: thiE (PQ457_06070).
9) Thiamin monophosphate => Thiamin diphosphate. ATP + Thiamin monophosphate <=> ADP + Thiamin diphosphate (R00617, EC 2.7.4.16). Catalysed by thiamine-monophosphate kinase: thiL (PQ457_07010).

Reaction sequence 2 (genes listed for only part of it)
1) 5-(2-Hydroxyethyl)-4-methylthiazole => 4-Methyl-5-(2-phosphooxyethyl)thiazole. Reaction R04448.
2) New starting compound: 4-Amino-5-hydroxymethyl-2-methylpyrimidine => 4-Amino-2-methyl-5-(phosphooxymethyl)pyrimidine. ATP + 4-Amino-5-hydroxymethyl-2-methylpyrimidine <=> ADP + 4-Amino-2-methyl-5-(phosphooxymethyl)pyrimidine (R03471, EC 2.7.1.49). Catalysed by hydroxymethylpyrimidine/phosphomethylpyrimidine kinase: thiD.
3) 4-Amino-2-methyl-5-(phosphooxymethyl)pyrimidine => 4-Amino-5-hydroxymethyl-2-methylpyrimidine diphosphate. Reaction R04509 (thiD), as in step 7 of reaction sequence 1.
4) 4-Amino-5-hydroxymethyl-2-methylpyrimidine diphosphate + 4-Methyl-5-(2-phosphooxyethyl)thiazole => Thiamin monophosphate. 4-Amino-5-hydroxymethyl-2-methylpyrimidine diphosphate + 4-Methyl-5-(2-phosphooxyethyl)thiazole <=> Diphosphate + Thiamin monophosphate (R03223, EC 2.5.1.3). Catalysed by thiamine-phosphate pyrophosphorylase: thiE.

Further reactions
Thiamin diphosphate => Thiamin triphosphate. Thiamin diphosphate + ADP <=> Thiamin triphosphate + AMP (R11319, EC 2.7.4.3). Catalysed by adenylate kinase: PQ457_11480.
D-Glyceraldehyde 3-phosphate + Pyruvate => 1-Deoxy-D-xylulose 5-phosphate. Pyruvate + D-Glyceraldehyde 3-phosphate <=> 1-Deoxy-D-xylulose 5-phosphate + CO2 (R05636, EC 2.2.1.7). Catalysed by 1-deoxy-D-xylulose-5-phosphate synthase: dxs (PQ457_14440).
[Enzyme]-cysteine + L-Cysteine => [Enzyme]-S-sulfanylcysteine. [Enzyme]-cysteine + L-Cysteine <=> [Enzyme]-S-sulfanylcysteine + L-Alanine (R07460, EC 2.8.1.7). Catalysed by cysteine desulfurase: PQ457_07170, PQ457_07175.

Name of this pathway: Thiamine metabolism - Novosphingobium humi
KEGG pathway nhum00730
Class: Metabolism > Metabolism of cofactors and vitamins
